Organism: Nocardioides cavernae. Proteins placed by automatic annotation (unreviewed entries).

Other members. Genes: F4692_002102 (A0A7Y9H4B4)

Pathway: L-phenylalanine degradation (amino-acid degradation) in Nocardioides cavernae.
